Pathway: Vancomycin resistance - Veillonella rodentium
KEGG pathway vrm01502
Organism: Veillonella rodentium (Prokaryotes > Bacteria > other Bacillota > Veillonella)
Genes are placed on KEGG's reference pathway by orthology. The organism may not use every step.
Class: Human Diseases > Drug resistance: antimicrobial

Vancomycin (VCM) is a glycopeptide antibiotic agent that inhibits the synthesis of peptidolgycan in the production of bacterial cell walls. It is active in most Gram-positive bacteria and acts by binding to the D-Ala-D-Ala C-terminus of pentapeptide, thus blocking the addition of subunits to the peptidoglycan backbone. The resistance to VCM was first described among enterococci in the late 1980s in Europe. Subsequently, vancomycin-resistant enteococci (VRE) have been observed in many countries. The genes encoding resistance are carried on plasmids that can tranfer themselves from cell to cell and on tranponsons that can jump from plamids to the chromosome. Up to now, at least six resistance operon types are characterized, namely VanA, VanB, VanC, VanD, VanE and VanG. The VanA and VanB operons are detected on plasmids or in the chromosome, whereas the rest are found in the chromosome. In addition, Streptomyces, which is non-pathogenic, non-glycopeptide-producing actinomycete, also shows high-level resistance to VCM. In Streptomyces, novel genes (vanK and vanJ) are characterized with no counterparts found in the resistance clusters of pathogenic bacteria. The expression of vancomycin resistance pathway is induced by the VanS-VanR two component system, and D-Ala-D-Lac or D-Ala-D-Ser dipsipeptides are formed in place of D-Ala-D-Ala dipeptide. Thus, VCM cannot bind to pentadepsipeptide[D-Lac] or pentadepsipeptide[D-Ser]. The D-Ala-D-Lac variation shows high levels of resistance to VCM, especially in VanA type, wheras the D-Ala-D-Ser variation shows low levels of resistance. The modified pepidoglycan can interact with cross-linking enzymes (PBPs), thus cell wall is successfully formed.

Genes
  ddlB (44547418_01180): D-alanine--D-alanine ligase B [K01921; EC 6.3.2.4]
  alr (44547418_00269): Alanine racemase [K01775; EC 5.1.1.1]
  murF (44547418_01185): UDP-N-acetylmuramoyl-tripeptide--D-alanyl-D-alanine ligase [K01929; EC 6.3.2.10]
  mraY_1 (44547418_01184): Phospho-N-acetylmuramoyl-pentapeptide-transferase [K01000; EC 2.7.8.13]
  murG (44547418_01182): UDP-N-acetylglucosamine--N-acetylmuramyl-(pentapeptide) pyrophosphoryl-undecaprenol N-acetylglucosamine transferase [K02563; EC 2.4.1.227]
